MapMan bin: DNA damage response > homologous recombination repair (HR) > DNA resection MRE11-RAD50-NBS1 (MRN) complex > component NBS1
Species: Oryza sativa ssp. japonica
Database: MapMan bin assignment (PLAZA 5.0)
Identifier: 14.3.3.3
Parent bin: DNA damage response > homologous recombination repair (HR) > DNA resection MRE11-RAD50-NBS1 (MRN) complex

Genes assigned to this bin (1):
- LOC4348951 (nijmegen breakage syndrome 1 protein-like)
